Riboflavin biosynthesis in Nocardioides currus

Class: Cofactor biosynthesis. Proteins placed by automatic annotation (unreviewed entries).

Sub-pathway: 2-hydroxy-3-oxobutyl phosphate from D-ribulose 5-phosphate
Step 1 of 1: 3,4-dihydroxy-2-butanone-4-phosphate synthase (EC 4.1.99.12); GTP cyclohydrolase II (EC 3.5.4.25). Genes: ribBA (C7S10_17865, A0A2R7YTF4)
  D-ribulose 5-phosphate = (2S)-2-hydroxy-3-oxobutyl phosphate + formate + H(+) [RHEA:18457]
  GTP + 4 H2O = 2,5-diamino-6-hydroxy-4-(5-phosphoribosylamino)-pyrimidine + formate + 2 phosphate + 3 H(+) [RHEA:23704]

Sub-pathway: 5-amino-6-(D-ribitylamino)uracil from GTP
Step 2 of 4: diaminohydroxyphosphoribosylaminopyrimidine deaminase (EC 3.5.4.26); 5-amino-6-(5-phosphoribosylamino)uracil reductase (EC 1.1.1.193). Genes: ribD (C7S10_17880, A0A2R7YTJ8)
  2,5-diamino-6-hydroxy-4-(5-phosphoribosylamino)-pyrimidine + H2O + H(+) = 5-amino-6-(5-phospho-D-ribosylamino)uracil + NH4(+) [RHEA:21868]
  5-amino-6-(5-phospho-D-ribitylamino)uracil + NADP(+) = 5-amino-6-(5-phospho-D-ribosylamino)uracil + NADPH + H(+) [RHEA:17845]

Sub-pathway: riboflavin from 2-hydroxy-3-oxobutyl phosphate and 5-amino-6-(D-ribitylamino)uracil
Step 1 of 2: 6,7-dimethyl-8-ribityllumazine synthase (EC 2.5.1.78). Genes: ribH (C7S10_17860, A0A2R7YT84)
  (2S)-2-hydroxy-3-oxobutyl phosphate + 5-amino-6-(D-ribitylamino)uracil = 6,7-dimethyl-8-(1-D-ribityl)lumazine + phosphate + 2 H2O + H(+) [RHEA:26152]
